L-proline degradation into L-glutamate in Saimiri boliviensis boliviensis

Class: Amino-acid degradation. Proteins placed by automatic annotation (unreviewed entries).

Sub-pathway: L-glutamate from L-proline
Step 2 of 2: L-glutamate gamma-semialdehyde dehydrogenase (EC 1.2.1.88). Genes: ENSSBOG00000023564.1 (A0A2K6T1X9)
  L-glutamate 5-semialdehyde + NAD(+) + H2O = L-glutamate + NADH + 2 H(+) [RHEA:30235]

Not placed at a step:
Other members. Genes: ENSSBOG00000023564.1 (A0A2K6T211)
